Organism: Brassica oleracea
Source: MapMan bin assignment (PLAZA 5.0)

Genes assigned to this bin (2):
- BolC9t53904H
- BolC3t18410H

MapMan bin: Protein biosynthesis > organelle machinery > mitochondrial ribosome > large ribosomal subunit proteome > component mtRPL15
Identifier: 17.7.1.1.14
Parent bin: Protein biosynthesis > organelle machinery > mitochondrial ribosome > large ribosomal subunit proteome
